EMBL GEMs Mycoplasma capricolum subsp capricolum ATCC 27343: genome-scale metabolic model of Mycoplasma capricolum subsp capricolum ATCC 27343
Built automatically with CarveMe from the RefSeq genome (Machado et al. 2018, PMID 30192979).

The model has 586 reactions, 482 metabolites and 135 genes. Metabolites by compartment: cytosol 370, extracellular space 80, periplasm 32.
The model file names no subsystems; reactions are grouped by the subsystem or pathway that their identifiers have in BiGG, VMH, KEGG or MetaCyc, so a group may be only a fragment of its pathway.

Subsystems (reactions, genes):
- Exchange and demand reactions: 79, 0
- Nucleotide Salvage Pathway: 62, 22
- Transport: 53, 19
- Glycerophospholipid metabolism: 47, 6
- Alternate Carbon Metabolism: 44, 20
- Cofactor and Prosthetic Group Biosynthesis: 34, 16
- Transport, extracellular: 27, 4
- Glycolysis / Gluconeogenesis: 17, 18
- Cell Envelope Biosynthesis: 16, 1
- Transport, Inner Membrane: 14, 4
- Membrane Lipid Metabolism: 14, 0
- Purine and Pyrimidine Biosynthesis: 10, 4
- Transport, Outer Membrane Porin: 9, 0
- Membrane Metabolism: 9, 0
- Methionine Metabolism: 8, 2
- Pentose phosphate pathway: 8, 8
- Nucleotides and nucleic acids: 6, 2
- Reactions with no subsystem: 6, 1
- Fatty acid synthesis: 6, 0
- Arginine and proline metabolism: 6, 3
- 4 hydroxyphenylacetate catabolism: 5, 2
- Folate Metabolism: 5, 1
- Pyruvate metabolism: 4, 2
- Cysteine Metabolism: 4, 2
- Glycine, serine and threonine metabolism: 4, 5
- Pyrimidine metabolism: 4, 3
- Glycine and Serine Metabolism: 4, 3
- Inorganic Ion Transport and Metabolism: 4, 3
- Nucleotide Metabolism: 3, 3
- Butanoate metabolism: 3, 1
- Sterol Biosynthesis: 3, 0
- Methylglyoxal Metabolism: 3, 0
- NAD Metabolism: 3, 2
- Valine, leucine and isoleucine degradation: 3, 4
- Threonine and Lysine Metabolism: 3, 1
- Tyrosine metabolism: 2, 0
- Nucleotides: 2, 1
- Alanine and Aspartate Metabolism: 2, 1
- Aromatic Compound degradation: 2, 0
- Oxidative Phosphorylation: 2, 3
- Fatty Acid Metabolism: 2, 0
- Citric Acid Cycle: 2, 0
- Starch and sucrose metabolism: 2, 2
- Amino acids and related molecules: 2, 1
- Carbohydrates and related molecules: 2, 1
- Vitamins and Cofactor Biosynthesis: 2, 0
- Biomass and maintenance functions: 2, 3
- Gluconeogenesis: 2, 0
- Anaplerotic Reactions: 2, 1
- Aminosugars metabolism: 1, 0
- Murein Biosynthesis: 1, 0
- IMP Biosynthesis: 1, 0
- Urea cycle/amino group metabolism: 1, 0
- ARG transport: 1, 0
- Alanine, aspartate and glutamate metabolism: 1, 0
- Nitrogen metabolism: 1, 1
- Purine metabolism: 1, 1
- Glycerolipid metabolism: 1, 1
- Fructose and mannose metabolism: 1, 2
- One carbon pool by folate: 1, 0
- Putative Transporters: 1, 1
- Calvin cycle/Pentose phosphate pathway: 1, 0
- Anaplerotic Pathway: 1, 0
- Inositol phosphate metabolism: 1, 0
- Nicotinate and nicotinamide metabolism: 1, 1
- Sulfur metabolism: 1, 0
- TCA cycle: 1, 2
- Amino Acid Metabolism: 1, 0
- Propanoate metabolism: 1, 0
- Histidine metabolism: 1, 1
- PEP-dependent transporter: 1, 0
- Glycogen and sucrose metabolism: 1, 0
- Oxidoreduction of electron transfer metabolites: 1, 1
- Cofactor and Prosthetic Group Metabolism: 1, 2
- Glycine, serine, alanine, and threonine metabolism: 1, 0
- Valine, leucine, and isoleucine metabolism: 1, 1
- Aminosugar metabolism: 1, 0

Biomass reaction Biomass reaction: 0.000215957 10-Formyltetrahydrofolate + 0.497466 L-Alanine + 0.000215957 S-Adenosyl-L-methionine + 0.286451 L-Arginine + 0.233442 L-Asparagine + 0.233442 L-Aspartate + 52.4155 ATP + 0.00504062 Calcium + 0.00504062 Chloride + 0.000557809 Coenzyme A + 9.68419e-05 Co2+ + 0.129292 CTP + 0.000686609 Cu2+ + 0.0886878 L-Cysteine + 0.0253397 DATP + 0.0261638 DCTP + 0.0261638 DGTP + 0.0253397 DTTP + 0.000215957 Flavin adenine dinucleotide oxidized + 0.00650293 Fe2+ + 0.00756142 Fe3+ + 0.254849 L-Glutamine + 0.254849 L-Glutamate + 0.59329 Glycine + 0.208303 GTP + 47.0666 H2O + 0.0917461 L-Histidine + 0.281354 L-Isoleucine + 0.189029 Potassium + 0.436303 L-Leucine + 0.332324 L-Lysine + 0.148832 L-Methionine + 0.00840103 Magnesium + 0.000215957 5,10-Methylenetetrahydrofolate + 0.000669178 Mn2+ + 9.68419e-05 Menaquinol 8 + 0.00177318 Nicotinamide adenine dinucleotide + 0.000432883 Nicotinamide adenine dinucleotide phosphate + 0.179414 L-Phenylalanine + 0.214074 L-Proline + 0.000215957 Pyridoxal 5'-phosphate + 0.000215957 Riboflavin + 0.208977 L-Serine + 0.004201 Sulfate + 0.000215957 5,6,7,8-Tetrahydrofolate + 0.000215957 Thiamine diphosphate + 0.245675 L-Threonine + 0.0550478 L-Tryptophan + 0.133541 L-Tyrosine + 0.0968419 Undecaprenyl-diphospho-N-acetylmuramoyl-(N-acetylglucosamine)-L-ala-D-glu-meso-2,6-diaminopimeloyl-D-ala-D-ala + 0.139553 UTP + 0.409798 L-Valine + 0.000330231 Zinc => 52.2462 ADP + 52.2462 H+ + 52.242 Phosphate + 0.749462 Diphosphate